One subsystem of EMBL GEMs Granulicella rosea DSM 18704, a genome-scale metabolic model of Granulicella rosea DSM 18704: 124 reactions and 18 genes.
The model file names no subsystems; reactions are grouped by the subsystem or pathway that their identifiers have in BiGG, VMH, KEGG or MetaCyc, so a group may be only a fragment of its pathway.

1. Acyl-(acyl carrier protein):phosphate acyltransferase (C12:0)
   Dodecanoyl-ACP (n-C12:0ACP) + H+ + Phosphate => Acyl carrier protein + Dodecanoly-phosphate (n-C12:0)  (cytosol)
   Genes: WP_089406705.1

2. Acyl-phosphate:glycerol-3-phosphate acyltransferase (C12:0)
   Dodecanoly-phosphate (n-C12:0) + Glycerol 3-phosphate => 1-dodecanoyl-sn-glycerol 3-phosphate + H+ + Phosphate  (cytosol)
   Genes: WP_089410216.1

3. 1-tetradecanoyl-sn-glycerol 3-phosphate O-acyltransferase (n-C12:0), EC 2.3.1.51
   1-dodecanoyl-sn-glycerol 3-phosphate + Dodecanoyl-ACP (n-C12:0ACP) => Acyl carrier protein + 1,2-didodecanoyl-sn-glycerol 3-phosphate  (cytosol)
   Genes: WP_089406953.1 or WP_089409119.1

4. CDP-diacylglycerol synthetase (n-C12:0), EC 2.7.7.41
   CTP + H+ + 1,2-didodecanoyl-sn-glycerol 3-phosphate => CDP-1,2-didodecanoylglycerol + Diphosphate  (cytosol)
   Genes: WP_089407010.1 or WP_089409032.1

5. Phosphatidylglycerol synthase (n-C12:0), EC 2.7.8.5
   CDP-1,2-didodecanoylglycerol + Glycerol 3-phosphate => CMP + H+ + Phosphatidylglycerophosphate (didodecanoyl, n-C12:0)  (cytosol)
   Genes: WP_089407458.1 or WP_089409152.1 or WP_089409590.1

6. Phosphatidylglycerol phosphate phosphatase (n-C14:0), EC 3.1.3.27
   H2O + Phosphatidylglycerophosphate (didodecanoyl, n-C12:0) => Phosphatidylglycerol (didodecanoyl, n-C12:0) + Phosphate  (cytosol)
   Genes: WP_089410213.1

7. Phosphatidylserine syntase (n-C12:0), EC 2.7.8.8
   CDP-1,2-didodecanoylglycerol + L-Serine => CMP + H+ + Phosphatidylserine (didodecanoyl, n-C12:0)  (cytosol)
   Genes: WP_089407305.1

8. Phosphatidylserine decarboxylase (n-C12:0), EC 4.1.1.65
   H+ + Phosphatidylserine (didodecanoyl, n-C12:0) => CO2 + Phosphatidylethanolamine (didodecanoyl, n-C12:0)  (cytosol)
   Genes: WP_089407304.1

9. Phosphatidate phosphatase (n-C12:0)
   H2O + 1,2-didodecanoyl-sn-glycerol 3-phosphate => 1,2-Diacyl-sn-glycerol (didodecanoyl, n-C12:0) + Phosphate  (cytosol)

10. Diacylglycerol kinase (n-C12:0)
   1,2-Diacyl-sn-glycerol (didodecanoyl, n-C12:0) + ATP => ADP + H+ + 1,2-didodecanoyl-sn-glycerol 3-phosphate  (cytosol)
   Genes: WP_089406875.1

11. Acylphosphatase (C12:0)
   Dodecanoly-phosphate (n-C12:0) + H2O => Dodecanoate (n-C12:0) + 2 H+ + Phosphate  (cytosol)
   Genes: WP_089409138.1

12. Acyl-(acyl carrier protein):phosphate acyltransferase (C14:0)
   H+ + Myristoyl-ACP (n-C14:0ACP) + Phosphate => Acyl carrier protein + Tetradecanoyl-phosphate (n-C14:0)  (cytosol)
   Genes: WP_089406705.1

13. Acyl-phosphate:glycerol-3-phosphate acyltransferase (C14:0)
   Glycerol 3-phosphate + Tetradecanoyl-phosphate (n-C14:0) => 1-tetradecanoyl-sn-glycerol 3-phosphate + H+ + Phosphate  (cytosol)
   Genes: WP_089410216.1

14. 1-tetradecanoyl-sn-glycerol 3-phosphate O-acyltransferase (n-C14:0), EC 2.3.1.51
   1-tetradecanoyl-sn-glycerol 3-phosphate + Myristoyl-ACP (n-C14:0ACP) => Acyl carrier protein + 1,2-ditetradecanoyl-sn-glycerol 3-phosphate  (cytosol)
   Genes: WP_089406953.1 or WP_089409119.1

15. CDP-diacylglycerol synthetase (n-C14:0), EC 2.7.7.41
   CTP + H+ + 1,2-ditetradecanoyl-sn-glycerol 3-phosphate => CDP-1,2-ditetradecanoylglycerol + Diphosphate  (cytosol)
   Genes: WP_089407010.1 or WP_089409032.1

16. Phosphatidylglycerol synthase (n-C14:0)
   CDP-1,2-ditetradecanoylglycerol + Glycerol 3-phosphate => CMP + H+ + Phosphatidylglycerophosphate (ditetradecanoyl, n-C14:0)  (cytosol)
   Genes: WP_089407458.1 or WP_089409152.1 or WP_089409590.1

17. Phosphatidylglycerol phosphate phosphatase (n-C14:0)
   H2O + Phosphatidylglycerophosphate (ditetradecanoyl, n-C14:0) => Phosphatidylglycerol (ditetradecanoyl, n-C14:0) + Phosphate  (cytosol)
   Genes: WP_089410213.1

18. Phosphatidylserine syntase (n-C14:0)
   CDP-1,2-ditetradecanoylglycerol + L-Serine => CMP + H+ + Phosphatidylserine (ditetradecanoyl, n-C14:0)  (cytosol)
   Genes: WP_089407305.1

19. Phosphatidylserine decarboxylase (n-C14:0)
   H+ + Phosphatidylserine (ditetradecanoyl, n-C14:0) => CO2 + Phosphatidylethanolamine (ditetradecanoyl, n-C14:0)  (cytosol)
   Genes: WP_089407304.1

20. Acylphosphatase (C14:0)
   H2O + Tetradecanoyl-phosphate (n-C14:0) => 2 H+ + Phosphate + Tetradecanoate (n-C14:0)  (cytosol)
   Genes: WP_089409138.1

21. Acyl-(acyl carrier protein):phosphate acyltransferase (C14:1)
   H+ + Phosphate + Cis-tetradec-7-enoyl-[acyl-carrier protein] (n-C14:1) => Acyl carrier protein + Tetradecanoyl-phosphate (n-C14:1)  (cytosol)
   Genes: WP_089406705.1

22. Acyl-phosphate:glycerol-3-phosphate acyltransferase (C14:1)
   Glycerol 3-phosphate + Tetradecanoyl-phosphate (n-C14:1) => 1-tetradec-7-enoyl-sn-glycerol 3-phosphate + H+ + Phosphate  (cytosol)
   Genes: WP_089410216.1

23. 1-tetradec-7-enoyl-sn-glycerol 3-phosphate O-acyltransferase (n-C14:1), EC 2.3.1.51
   1-tetradec-7-enoyl-sn-glycerol 3-phosphate + Cis-tetradec-7-enoyl-[acyl-carrier protein] (n-C14:1) => Acyl carrier protein + 1,2-ditetradec-7-enoyl-sn-glycerol 3-phosphate  (cytosol)
   Genes: WP_089406953.1 or WP_089409119.1

24. CDP-diacylglycerol synthetase (n-C14:1), EC 2.7.7.41
   CTP + H+ + 1,2-ditetradec-7-enoyl-sn-glycerol 3-phosphate => CDP-1,2-ditetradec-7-enoylglycerol + Diphosphate  (cytosol)
   Genes: WP_089407010.1

25. Phosphatidylglycerol synthase (n-C14:1)
   CDP-1,2-ditetradec-7-enoylglycerol + Glycerol 3-phosphate => CMP + H+ + Phosphatidylglycerophosphate (ditetradec-7-enoyl, n-C14:1)  (cytosol)
   Genes: WP_089407458.1 or WP_089409152.1 or WP_089409590.1

26. Phosphatidylglycerol phosphate phosphatase (n-C14:1)
   H2O + Phosphatidylglycerophosphate (ditetradec-7-enoyl, n-C14:1) => Phosphatidylglycerol (ditetradec-7-enoyl, n-C14:1) + Phosphate  (cytosol)
   Genes: WP_089410213.1

27. Phosphatidylserine syntase (n-C14:1)
   CDP-1,2-ditetradec-7-enoylglycerol + L-Serine => CMP + H+ + Phosphatidylserine (ditetradec-7-enoyl, n-C14:1)  (cytosol)
   Genes: WP_089407305.1

28. Phosphatidylserine decarboxylase (n-C14:1)
   H+ + Phosphatidylserine (ditetradec-7-enoyl, n-C14:1) => CO2 + Phosphatidylethanolamine (ditetradec-7-enoyl, n-C14:1)  (cytosol)
   Genes: WP_089407304.1

29. Acylphosphatase (C14:1)
   H2O + Tetradecanoyl-phosphate (n-C14:1) => 2 H+ + Phosphate + Tetradecenoate (n-C14:1)  (cytosol)
   Genes: WP_089409138.1

30. Acyl-(acyl carrier protein):phosphate acyltransferase (C16:0)
   H+ + Palmitoyl-ACP (n-C16:0ACP) + Phosphate => Acyl carrier protein + Hexadecanoyl-phosphate (n-C16:0)  (cytosol)
   Genes: WP_089406705.1

31. Acyl-phosphate:glycerol-3-phosphate acyltransferase (C16:0)
   Glycerol 3-phosphate + Hexadecanoyl-phosphate (n-C16:0) => 1-hexadecanoyl-sn-glycerol 3-phosphate + H+ + Phosphate  (cytosol)
   Genes: WP_089410216.1

32. 1-hexadecanoyl-sn-glycerol 3-phosphate O-acyltransferase (n-C16:0), EC 2.3.1.51
   1-hexadecanoyl-sn-glycerol 3-phosphate + Palmitoyl-ACP (n-C16:0ACP) => Acyl carrier protein + 1,2-dihexadecanoyl-sn-glycerol 3-phosphate  (cytosol)
   Genes: WP_089406953.1 or WP_089409119.1

33. CDP-diacylglycerol synthetase (n-C16:0), EC 2.7.7.41
   CTP + H+ + 1,2-dihexadecanoyl-sn-glycerol 3-phosphate => CDP-1,2-dihexadecanoylglycerol + Diphosphate  (cytosol)
   Genes: WP_089407010.1 or WP_089409032.1

34. Phosphatidylglycerol synthase (n-C16:0), EC 2.7.8.5
   CDP-1,2-dihexadecanoylglycerol + Glycerol 3-phosphate => CMP + H+ + Phosphatidylglycerophosphate (dihexadecanoyl, n-C16:0)  (cytosol)
   Genes: WP_089407458.1 or WP_089409152.1 or WP_089409590.1

35. Phosphatidylglycerol phosphate phosphatase (n-C16:0), EC 3.1.3.27
   H2O + Phosphatidylglycerophosphate (dihexadecanoyl, n-C16:0) => Phosphatidylglycerol (dihexadecanoyl, n-C16:0) + Phosphate  (cytosol)
   Genes: WP_089410213.1

36. Phosphatidylserine syntase (n-C16:0), EC 2.7.8.8
   CDP-1,2-dihexadecanoylglycerol + L-Serine => CMP + H+ + Phosphatidylserine (dihexadecanoyl, n-C16:0)  (cytosol)
   Genes: WP_089407305.1

37. Phosphatidylserine decarboxylase (n-C16:0), EC 4.1.1.65
   H+ + Phosphatidylserine (dihexadecanoyl, n-C16:0) => CO2 + Phosphatidylethanolamine (dihexadecanoyl, n-C16:0)  (cytosol)
   Genes: WP_089407304.1

38. Phosphatidate phosphatase (n-C16:0), EC 3.1.3.4
   H2O + 1,2-dihexadecanoyl-sn-glycerol 3-phosphate => 1,2-Diacyl-sn-glycerol (dihexadecanoyl, n-C16:0) + Phosphate  (cytosol)
   Genes: WP_089410353.1

39. Diacylglycerol kinase (n-C16:0), EC 2.7.1.107
   1,2-Diacyl-sn-glycerol (dihexadecanoyl, n-C16:0) + ATP => ADP + H+ + 1,2-dihexadecanoyl-sn-glycerol 3-phosphate  (cytosol)
   Genes: WP_089406875.1

40. Acylphosphatase (C16:0)
   H2O + Hexadecanoyl-phosphate (n-C16:0) => 2 H+ + Hexadecanoate (n-C16:0) + Phosphate  (cytosol)
   Genes: WP_089409138.1

41. 2-acyl-glycerophospho-ethanolamine acyltransferase (n-C16:0), EC 2.3.1.40
   2-Acyl-sn-glycero-3-phosphoethanolamine (n-C16:0) + ATP + Hexadecanoate (n-C16:0) => AMP + Phosphatidylethanolamine (dihexadecanoyl, n-C16:0) + Diphosphate  (cytosol)
   Genes: WP_089410236.1

42. Acyl-(acyl carrier protein):phosphate acyltransferase (C16:1)
   H+ + Cis-hexadec-9-enoyl-[acyl-carrier protein] (n-C16:1) + Phosphate => Acyl carrier protein + Hexadecanoyl-phosphate (n-C16:1)  (cytosol)
   Genes: WP_089406705.1

43. Acyl-phosphate:glycerol-3-phosphate acyltransferase (C16:1)
   Glycerol 3-phosphate + Hexadecanoyl-phosphate (n-C16:1) => 1-hexadec-9-enoyl-sn-glycerol 3-phosphate + H+ + Phosphate  (cytosol)
   Genes: WP_089410216.1

44. 1-hexadec-7-enoyl-sn-glycerol 3-phosphate O-acyltransferase (n-C16:1), EC 2.3.1.51
   1-hexadec-9-enoyl-sn-glycerol 3-phosphate + Cis-hexadec-9-enoyl-[acyl-carrier protein] (n-C16:1) => Acyl carrier protein + 1,2-dihexadec-9-enoyl-sn-glycerol 3-phosphate  (cytosol)
   Genes: WP_089406953.1 or WP_089409119.1

45. CDP-diacylglycerol synthetase (n-C16:1), EC 2.7.7.41
   CTP + H+ + 1,2-dihexadec-9-enoyl-sn-glycerol 3-phosphate => CDP-1,2-dihexadec-9-enoylglycerol + Diphosphate  (cytosol)
   Genes: WP_089407010.1 or WP_089409032.1

46. Phosphatidylglycerol synthase (n-C16:1), EC 2.7.8.5
   CDP-1,2-dihexadec-9-enoylglycerol + Glycerol 3-phosphate => CMP + H+ + Phosphatidylglycerophosphate (dihexadec-9-enoyl, n-C16:1)  (cytosol)
   Genes: WP_089407458.1 or WP_089409152.1 or WP_089409590.1

47. Phosphatidylglycerol phosphate phosphatase (n-C16:1), EC 3.1.3.27
   H2O + Phosphatidylglycerophosphate (dihexadec-9-enoyl, n-C16:1) => Phosphatidylglycerol (dihexadec-9-enoyl, n-C16:1) + Phosphate  (cytosol)
   Genes: WP_089410213.1

48. Phosphatidylserine syntase (n-C16:1), EC 2.7.8.8
   CDP-1,2-dihexadec-9-enoylglycerol + L-Serine => CMP + H+ + Phosphatidylserine (dihexadec-9-enoyl, n-C16:1)  (cytosol)
   Genes: WP_089407305.1

49. Phosphatidylserine decarboxylase (n-C16:1), EC 4.1.1.65
   H+ + Phosphatidylserine (dihexadec-9-enoyl, n-C16:1) => CO2 + Phosphatidylethanolamine (dihexadec-9enoyl, n-C16:1)  (cytosol)
   Genes: WP_089407304.1

50. Acylphosphatase (C16:1)
   H2O + Hexadecanoyl-phosphate (n-C16:1) => 2 H+ + Hexadecenoate (n-C16:1) + Phosphate  (cytosol)
   Genes: WP_089409138.1

51. Acyl-(acyl carrier protein):phosphate acyltransferase (C18:0)
   H+ + Octadecanoyl-ACP (n-C18:0ACP) + Phosphate => Acyl carrier protein + Octadecanoyl-phosphate (n-C18:0)  (cytosol)
   Genes: WP_089406705.1

52. Acyl-phosphate:glycerol-3-phosphate acyltransferase (C18:0)
   Glycerol 3-phosphate + Octadecanoyl-phosphate (n-C18:0) => 1-octadecanoyl-sn-glycerol 3-phosphate + H+ + Phosphate  (cytosol)
   Genes: WP_089410216.1

53. 1-octadecanoyl-sn-glycerol 3-phosphate O-acyltransferase (n-C18:0), EC 2.3.1.51
   1-octadecanoyl-sn-glycerol 3-phosphate + Octadecanoyl-ACP (n-C18:0ACP) => Acyl carrier protein + 1,2-dioctadecanoyl-sn-glycerol 3-phosphate  (cytosol)
   Genes: WP_089406953.1 or WP_089409119.1

54. CDP-diacylglycerol synthetase (n-C18:0), EC 2.7.7.41
   CTP + H+ + 1,2-dioctadecanoyl-sn-glycerol 3-phosphate => CDP-1,2-dioctadecanoylglycerol + Diphosphate  (cytosol)
   Genes: WP_089407010.1 or WP_089409032.1

55. Phosphatidylglycerol synthase (n-C18:0), EC 2.7.8.5
   CDP-1,2-dioctadecanoylglycerol + Glycerol 3-phosphate => CMP + H+ + Phosphatidylglycerophosphate (dioctadecanoyl, n-C18:0)  (cytosol)
   Genes: WP_089407458.1 or WP_089409152.1 or WP_089409590.1

56. Phosphatidylglycerol phosphate phosphatase (n-C18:0), EC 3.1.3.27
   H2O + Phosphatidylglycerophosphate (dioctadecanoyl, n-C18:0) => Phosphatidylglycerol (dioctadecanoyl, n-C18:0) + Phosphate  (cytosol)
   Genes: WP_089410213.1

57. Phosphatidylserine syntase (n-C18:0), EC 2.7.8.8
   CDP-1,2-dioctadecanoylglycerol + L-Serine => CMP + H+ + Phosphatidylserine (dioctadecanoyl, n-C18:0)  (cytosol)
   Genes: WP_089407305.1

58. Phosphatidylserine decarboxylase (n-C18:0), EC 4.1.1.65
   H+ + Phosphatidylserine (dioctadecanoyl, n-C18:0) => CO2 + Phosphatidylethanolamine (dioctadecanoyl, n-C18:0)  (cytosol)
   Genes: WP_089407304.1

59. Acylphosphatase (C18:0)
   H2O + Octadecanoyl-phosphate (n-C18:0) => 2 H+ + Octadecanoate (n-C18:0) + Phosphate  (cytosol)
   Genes: WP_089409138.1

60. 2-acyl-glycerophospho-ethanolamine acyltransferase (n-C18:0), EC 2.3.1.40
   2-Acyl-sn-glycero-3-phosphoethanolamine (n-C18:0) + ATP + Octadecanoate (n-C18:0) => AMP + Phosphatidylethanolamine (dioctadecanoyl, n-C18:0) + Diphosphate  (cytosol)
   Genes: WP_089410236.1

61. Acyl-(acyl carrier protein):phosphate acyltransferase (C18:1)
   H+ + Cis-octadec-11-enoyl-[acyl-carrier protein] (n-C18:1) + Phosphate => Acyl carrier protein + Octadecanoyl-phosphate (n-C18:1)  (cytosol)
   Genes: WP_089406705.1

62. Acyl-phosphate:glycerol-3-phosphate acyltransferase (C18:1)
   Glycerol 3-phosphate + Octadecanoyl-phosphate (n-C18:1) => 1-octadec-11-enoyl-sn-glycerol 3-phosphate + H+ + Phosphate  (cytosol)
   Genes: WP_089410216.1

63. 1-octadec-7-enoyl-sn-glycerol 3-phosphate O-acyltransferase (n-C18:1), EC 2.3.1.51
   1-octadec-11-enoyl-sn-glycerol 3-phosphate + Cis-octadec-11-enoyl-[acyl-carrier protein] (n-C18:1) => Acyl carrier protein + 1,2-dioctadec-11-enoyl-sn-glycerol 3-phosphate  (cytosol)
   Genes: WP_089406953.1 or WP_089409119.1

64. CDP-diacylglycerol synthetase (n-C18:1), EC 2.7.7.41
   CTP + H+ + 1,2-dioctadec-11-enoyl-sn-glycerol 3-phosphate => CDP-1,2-dioctadec-11-enoylglycerol + Diphosphate  (cytosol)
   Genes: WP_089407010.1 or WP_089409032.1

65. Phosphatidylglycerol synthase (n-C18:1), EC 2.7.8.5
   CDP-1,2-dioctadec-11-enoylglycerol + Glycerol 3-phosphate => CMP + H+ + Phosphatidylglycerophosphate (dioctadec-11-enoyl, n-C18:1)  (cytosol)
   Genes: WP_089407458.1 or WP_089409152.1 or WP_089409590.1

66. Phosphatidylglycerol phosphate phosphatase (n-C18:1), EC 3.1.3.27
   H2O + Phosphatidylglycerophosphate (dioctadec-11-enoyl, n-C18:1) => Phosphatidylglycerol (dioctadec-11-enoyl, n-C18:1) + Phosphate  (cytosol)
   Genes: WP_089410213.1

67. Phosphatidylserine syntase (n-C18:1), EC 2.7.8.8
   CDP-1,2-dioctadec-11-enoylglycerol + L-Serine => CMP + H+ + Phosphatidylserine (dioctadec-11-enoyl, n-C18:1)  (cytosol)
   Genes: WP_089407305.1

68. Phosphatidylserine decarboxylase (n-C18:1), EC 4.1.1.65
   H+ + Phosphatidylserine (dioctadec-11-enoyl, n-C18:1) => CO2 + Phosphatidylethanolamine (dioctadec-11-enoyl, n-C18:1)  (cytosol)
   Genes: WP_089407304.1

69. Acylphosphatase (C18:1)
   H2O + Octadecanoyl-phosphate (n-C18:1) => 2 H+ + Octadecenoate (n-C18:1) + Phosphate  (cytosol)
   Genes: WP_089409138.1

70. Aldose reductase (acetol)
   Acetol + H+ + Nicotinamide adenine dinucleotide - reduced => (R)-Propane-1,2-diol + Nicotinamide adenine dinucleotide  (cytosol)

71. Diacylglycerol kinase (n-C14:0)
   1,2-Diacyl-sn-glycerol (ditetradecanoyl, n-C14:0) + ATP => ADP + H+ + 1,2-ditetradecanoyl-sn-glycerol 3-phosphate  (cytosol)
   Genes: WP_089406875.1

72. Glycerol-3-phosphate dehydrogenase (NAD), EC 1.1.1.94
   Glycerol 3-phosphate + Nicotinamide adenine dinucleotide <=> Dihydroxyacetone phosphate + H+ + Nicotinamide adenine dinucleotide - reduced  (cytosol)
   Genes: WP_089410217.1

73. Phosphatidate phosphatase (periplasmic, n-C14:0)
   H2O + 1,2-ditetradecanoyl-sn-glycerol 3-phosphate => 1,2-Diacyl-sn-glycerol (ditetradecanoyl, n-C14:0) + Phosphate  (periplasm)

74. Phosphatidylglycerol phosphate phosphatase (periplasm, n-C14:0), EC 3.1.3.27
   H2O + Phosphatidylglycerophosphate (didodecanoyl, n-C12:0) => Phosphatidylglycerol (didodecanoyl, n-C12:0) + Phosphate  (periplasm)
   Genes: WP_089410213.1

75. Phospholipase A2 (phosphatidylglycerol, n-C12:0) (periplasm)
   H2O + Phosphatidylglycerol (didodecanoyl, n-C12:0) => 1-Acyl-sn-glycero-3-phosphoglycerol (n-C12:0) + Dodecanoate (n-C12:0) + H+  (periplasm)

76. Lysophospholipase L1 (2-acylglycerophosphoglycerol, n-C12:0) (periplasm)
   1-Acyl-sn-glycero-3-phosphoglycerol (n-C12:0) + H2O => Dodecanoate (n-C12:0) + Glycerophosphoglycerol + H+  (periplasm)
   Genes: WP_089408432.1

77. Glycerophosphodiester phosphodiesterase (Glycerophosphoglycerol), EC 3.1.4.46
   Glycerophosphoglycerol + H2O => Glycerol + Glycerol 3-phosphate + H+  (periplasm)

78. Phosphatidylglycerol phosphate phosphatase (periplasm, n-C14:0)
   H2O + Phosphatidylglycerophosphate (ditetradecanoyl, n-C14:0) => Phosphatidylglycerol (ditetradecanoyl, n-C14:0) + Phosphate  (periplasm)
   Genes: WP_089410213.1

79. Phospholipase A2 (phosphatidylglycerol, n-C14:0) (periplasm)
   H2O + Phosphatidylglycerol (ditetradecanoyl, n-C14:0) => 1-Acyl-sn-glycero-3-phosphoglycerol (n-C14:0) + H+ + Tetradecanoate (n-C14:0)  (periplasm)

80. Lysophospholipase L1 (2-acylglycerophosphoglycerol, n-C14:0) (periplasm)
   1-Acyl-sn-glycero-3-phosphoglycerol (n-C14:0) + H2O => Glycerophosphoglycerol + H+ + Tetradecanoate (n-C14:0)  (periplasm)
   Genes: WP_089408432.1

81. Phosphatidylglycerol phosphate phosphatase (periplasm, n-C14:1)
   H2O + Phosphatidylglycerophosphate (ditetradec-7-enoyl, n-C14:1) => Phosphatidylglycerol (ditetradec-7-enoyl, n-C14:1) + Phosphate  (periplasm)
   Genes: WP_089410213.1

82. Phospholipase A2 (phosphatidylglycerol, n-C14:1) (periplasm)
   H2O + Phosphatidylglycerol (ditetradec-7-enoyl, n-C14:1) => 1-Acyl-sn-glycero-3-phosphoglycerol (n-C14:1) + H+ + Tetradecenoate (n-C14:1)  (periplasm)

83. Lysophospholipase L1 (2-acylglycerophosphoglycerol, n-C14:1) (periplasm)
   1-Acyl-sn-glycero-3-phosphoglycerol (n-C14:1) + H2O => Glycerophosphoglycerol + H+ + Tetradecenoate (n-C14:1)  (periplasm)
   Genes: WP_089408432.1

84. Phosphatidylglycerol phosphate phosphatase (periplasm, n-C16:0), EC 3.1.3.27
   H2O + Phosphatidylglycerophosphate (dihexadecanoyl, n-C16:0) => Phosphatidylglycerol (dihexadecanoyl, n-C16:0) + Phosphate  (periplasm)
   Genes: WP_089410213.1

85. Phospholipase A2 (phosphatidylglycerol, n-C16:0) (periplasm)
   H2O + Phosphatidylglycerol (dihexadecanoyl, n-C16:0) => 1-Acyl-sn-glycero-3-phosphoglycerol (n-C16:0) + H+ + Hexadecanoate (n-C16:0)  (periplasm)

86. Lysophospholipase L1 (2-acylglycerophosphoglycerol, n-C16:0) (periplasm)
   1-Acyl-sn-glycero-3-phosphoglycerol (n-C16:0) + H2O => Glycerophosphoglycerol + H+ + Hexadecanoate (n-C16:0)  (periplasm)
   Genes: WP_089408432.1

87. Phosphatidylglycerol phosphate phosphatase (periplasm, n-C16:1), EC 3.1.3.27
   H2O + Phosphatidylglycerophosphate (dihexadec-9-enoyl, n-C16:1) => Phosphatidylglycerol (dihexadec-9-enoyl, n-C16:1) + Phosphate  (periplasm)
   Genes: WP_089410213.1

88. Phospholipase A2 (phosphatidylglycerol, n-C16:1) (periplasm)
   H2O + Phosphatidylglycerol (dihexadec-9-enoyl, n-C16:1) => 1-Acyl-sn-glycero-3-phosphoglycerol (n-C16:1) + H+ + Hexadecenoate (n-C16:1)  (periplasm)

89. Lysophospholipase L1 (2-acylglycerophosphoglycerol, n-C16:1) (periplasm)
   1-Acyl-sn-glycero-3-phosphoglycerol (n-C16:1) + H2O => Glycerophosphoglycerol + H+ + Hexadecenoate (n-C16:1)  (periplasm)
   Genes: WP_089408432.1

90. Phosphatidylglycerol phosphate phosphatase (periplasm, n-C18:0), EC 3.1.3.27
   H2O + Phosphatidylglycerophosphate (dioctadecanoyl, n-C18:0) => Phosphatidylglycerol (dioctadecanoyl, n-C18:0) + Phosphate  (periplasm)
   Genes: WP_089410213.1

91. Phospholipase A2 (phosphatidylglycerol, n-C18:0) (periplasm)
   H2O + Phosphatidylglycerol (dioctadecanoyl, n-C18:0) => 1-Acyl-sn-glycero-3-phosphoglycerol (n-C18:0) + H+ + Octadecanoate (n-C18:0)  (periplasm)

92. Lysophospholipase L1 (2-acylglycerophosphoglycerol, n-C18:0) (periplasm)
   1-Acyl-sn-glycero-3-phosphoglycerol (n-C18:0) + H2O => Glycerophosphoglycerol + H+ + Octadecanoate (n-C18:0)  (periplasm)
   Genes: WP_089408432.1

93. Phosphatidylglycerol phosphate phosphatase (periplasm, n-C18:1), EC 3.1.3.27
   H2O + Phosphatidylglycerophosphate (dioctadec-11-enoyl, n-C18:1) => Phosphatidylglycerol (dioctadec-11-enoyl, n-C18:1) + Phosphate  (periplasm)
   Genes: WP_089410213.1

94. Phospholipase A2 (phosphatidylglycerol, n-C18:1) (periplasm)
   H2O + Phosphatidylglycerol (dioctadec-11-enoyl, n-C18:1) => 1-Acyl-sn-glycero-3-phosphoglycerol (n-C18:1) + H+ + Octadecenoate (n-C18:1)  (periplasm)

95. Lysophospholipase L1 (2-acylglycerophosphoglycerol, n-C18:1) (periplasm)
   1-Acyl-sn-glycero-3-phosphoglycerol (n-C18:1) + H2O => Glycerophosphoglycerol + H+ + Octadecenoate (n-C18:1)  (periplasm)
   Genes: WP_089408432.1

96. Phospholipase A2 (phosphatidate, n-C12:0) (periplasm), EC 3.1.1.4
   H2O + 1,2-didodecanoyl-sn-glycerol 3-phosphate => 1-dodecanoyl-sn-glycerol 3-phosphate + Dodecanoate (n-C12:0) + H+  (periplasm)

97. Lysophospholipase L1 (2-acylglycerophosphotidate, n-C12:0) (periplasm), EC 3.1.1.5
   1-dodecanoyl-sn-glycerol 3-phosphate + H2O => Dodecanoate (n-C12:0) + Glycerol 3-phosphate + H+  (periplasm)
   Genes: WP_089408432.1

98. Phospholipase A2 (phosphatidate, n-C14:0) (periplasm), EC 3.1.1.4
   H2O + 1,2-ditetradecanoyl-sn-glycerol 3-phosphate => 1-tetradecanoyl-sn-glycerol 3-phosphate + H+ + Tetradecanoate (n-C14:0)  (periplasm)

99. Lysophospholipase L1 (2-acylglycerophosphotidate, n-C14:0) (periplasm), EC 3.1.1.5
   1-tetradecanoyl-sn-glycerol 3-phosphate + H2O => Glycerol 3-phosphate + H+ + Tetradecanoate (n-C14:0)  (periplasm)
   Genes: WP_089408432.1

100. Phospholipase A2 (phosphatidate, n-C14:1) (periplasm), EC 3.1.1.4
   H2O + 1,2-ditetradec-7-enoyl-sn-glycerol 3-phosphate => 1-tetradec-7-enoyl-sn-glycerol 3-phosphate + H+ + Tetradecenoate (n-C14:1)  (periplasm)

101. Lysophospholipase L1 (2-acylglycerophosphotidate, n-C14:1) (periplasm), EC 3.1.1.5
   1-tetradec-7-enoyl-sn-glycerol 3-phosphate + H2O => Glycerol 3-phosphate + H+ + Tetradecenoate (n-C14:1)  (periplasm)
   Genes: WP_089408432.1

102. Phospholipase A2 (phosphatidate, n-C16:0) (periplasm), EC 3.1.1.4
   H2O + 1,2-dihexadecanoyl-sn-glycerol 3-phosphate => 1-hexadecanoyl-sn-glycerol 3-phosphate + H+ + Hexadecanoate (n-C16:0)  (periplasm)

103. Lysophospholipase L1 (2-acylglycerophosphotidate, n-C16:0) (periplasm), EC 3.1.1.5
   1-hexadecanoyl-sn-glycerol 3-phosphate + H2O => Glycerol 3-phosphate + H+ + Hexadecanoate (n-C16:0)  (periplasm)
   Genes: WP_089408432.1

104. Phospholipase A2 (phosphatidate, n-C16:1) (periplasm)
   H2O + 1,2-dihexadec-9-enoyl-sn-glycerol 3-phosphate => 1-hexadec-9-enoyl-sn-glycerol 3-phosphate + H+ + Hexadecenoate (n-C16:1)  (periplasm)

105. Lysophospholipase L1 (2-acylglycerophosphotidate, n-C16:1) (periplasm)
   1-hexadec-9-enoyl-sn-glycerol 3-phosphate + H2O => Glycerol 3-phosphate + H+ + Hexadecenoate (n-C16:1)  (periplasm)
   Genes: WP_089408432.1

106. Phospholipase A2 (phosphatidate, n-C18:0) (periplasm), EC 3.1.1.4
   H2O + 1,2-dioctadecanoyl-sn-glycerol 3-phosphate => 1-octadecanoyl-sn-glycerol 3-phosphate + H+ + Octadecanoate (n-C18:0)  (periplasm)

107. Lysophospholipase L1 (2-acylglycerophosphotidate, n-C18:0) (periplasm), EC 3.1.1.5
   1-octadecanoyl-sn-glycerol 3-phosphate + H2O => Glycerol 3-phosphate + H+ + Octadecanoate (n-C18:0)  (periplasm)
   Genes: WP_089408432.1

108. Phospholipase A2 (phosphatidate, n-C18:1) (periplasm)
   H2O + 1,2-dioctadec-11-enoyl-sn-glycerol 3-phosphate => 1-octadec-11-enoyl-sn-glycerol 3-phosphate + H+ + Octadecenoate (n-C18:1)  (periplasm)

109. Lysophospholipase L1 (2-acylglycerophosphotidate, n-C18:1) (periplasm)
   1-octadec-11-enoyl-sn-glycerol 3-phosphate + H2O => Glycerol 3-phosphate + H+ + Octadecenoate (n-C18:1)  (periplasm)
   Genes: WP_089408432.1

110. Phospholipase A2 (phosphatidylethanolamine, n-C12:0) (periplasm)
   H2O + Phosphatidylethanolamine (didodecanoyl, n-C12:0) => 1-Acyl-sn-glycero-3-phosphoethanolamine (n-C12:0) + Dodecanoate (n-C12:0) + H+  (periplasm)

111. Lysophospholipase L1 (2-acylglycerophosphoethanolamine, n-C12:0) (periplasm)
   1-Acyl-sn-glycero-3-phosphoethanolamine (n-C12:0) + H2O => Dodecanoate (n-C12:0) + Sn-Glycero-3-phosphoethanolamine + H+  (periplasm)
   Genes: WP_089408432.1

112. Glycerophosphodiester phosphodiesterase (Glycerophosphoethanolamine), EC 3.1.4.46
   Sn-Glycero-3-phosphoethanolamine + H2O => Ethanolamine + Glycerol 3-phosphate + H+  (periplasm)

113. Phospholipase A2 (phosphatidylethanolamine, n-C14:0) (periplasm)
   H2O + Phosphatidylethanolamine (ditetradecanoyl, n-C14:0) => 1-Acyl-sn-glycero-3-phosphoethanolamine (n-C14:0) + H+ + Tetradecanoate (n-C14:0)  (periplasm)

114. Lysophospholipase L1 (2-acylglycerophosphoethanolamine, n-C14:0) (periplasm)
   1-Acyl-sn-glycero-3-phosphoethanolamine (n-C14:0) + H2O => Sn-Glycero-3-phosphoethanolamine + H+ + Tetradecanoate (n-C14:0)  (periplasm)
   Genes: WP_089408432.1

115. Phospholipase A2 (phosphatidylethanolamine, n-C14:1) (periplasm)
   H2O + Phosphatidylethanolamine (ditetradec-7-enoyl, n-C14:1) => 1-Acyl-sn-glycero-3-phosphoethanolamine (n-C14:1) + H+ + Tetradecenoate (n-C14:1)  (periplasm)

116. Lysophospholipase L1 (2-acylglycerophosphoethanolamine, n-C14:1) (periplasm)
   1-Acyl-sn-glycero-3-phosphoethanolamine (n-C14:1) + H2O => Sn-Glycero-3-phosphoethanolamine + H+ + Tetradecenoate (n-C14:1)  (periplasm)
   Genes: WP_089408432.1

117. Phospholipase A2 (phosphatidylethanolamine, n-C16:0) (periplasm)
   H2O + Phosphatidylethanolamine (dihexadecanoyl, n-C16:0) => 1-Acyl-sn-glycero-3-phosphoethanolamine (n-C16:0) + H+ + Hexadecanoate (n-C16:0)  (periplasm)

118. Lysophospholipase L1 (2-acylglycerophosphoethanolamine, n-C16:0) (periplasm)
   1-Acyl-sn-glycero-3-phosphoethanolamine (n-C16:0) + H2O => Sn-Glycero-3-phosphoethanolamine + H+ + Hexadecanoate (n-C16:0)  (periplasm)
   Genes: WP_089408432.1

119. Phospholipase A2 (phosphatidylethanolamine, n-C16:1) (periplasm)
   H2O + Phosphatidylethanolamine (dihexadec-9enoyl, n-C16:1) => 1-Acyl-sn-glycero-3-phosphoethanolamine (n-C16:1) + H+ + Hexadecenoate (n-C16:1)  (periplasm)

120. Lysophospholipase L1 (2-acylglycerophosphoethanolamine, n-C16:1) (periplasm)
   1-Acyl-sn-glycero-3-phosphoethanolamine (n-C16:1) + H2O => Sn-Glycero-3-phosphoethanolamine + H+ + Hexadecenoate (n-C16:1)  (periplasm)
   Genes: WP_089408432.1

121. Phospholipase A2 (phosphatidylethanolamine, n-C18:0) (periplasm)
   H2O + Phosphatidylethanolamine (dioctadecanoyl, n-C18:0) => 1-Acyl-sn-glycero-3-phosphoethanolamine (n-C18:0) + H+ + Octadecanoate (n-C18:0)  (periplasm)

122. Lysophospholipase L1 (2-acylglycerophosphoethanolamine, n-C18:0) (periplasm)
   1-Acyl-sn-glycero-3-phosphoethanolamine (n-C18:0) + H2O => Sn-Glycero-3-phosphoethanolamine + H+ + Octadecanoate (n-C18:0)  (periplasm)
   Genes: WP_089408432.1

123. Phospholipase A2 (phosphatidylethanolamine, n-C18:1) (periplasm)
   H2O + Phosphatidylethanolamine (dioctadec-11-enoyl, n-C18:1) => 1-Acyl-sn-glycero-3-phosphoethanolamine (n-C18:1) + H+ + Octadecenoate (n-C18:1)  (periplasm)

124. Lysophospholipase L1 (2-acylglycerophosphoethanolamine, n-C18:1) (periplasm)
   1-Acyl-sn-glycero-3-phosphoethanolamine (n-C18:1) + H2O => Sn-Glycero-3-phosphoethanolamine + H+ + Octadecenoate (n-C18:1)  (periplasm)
   Genes: WP_089408432.1

Subsystem: Glycerophospholipid metabolism